Organism: Aphelocoma coerulescens. Proteins placed by automatic annotation (unreviewed entries).

Sub-pathway: S-adenosylmethioninamine from S-adenosyl-L-methionine
Step 1 of 1: adenosylmethionine decarboxylase (EC 4.1.1.50). Genes: Amd1 (APHCOE_R08223, A0A7K7BTN9)
  S-adenosyl-L-methionine + H(+) = S-adenosyl 3-(methylsulfanyl)propylamine + CO2 [RHEA:15981]

Pathway: S-adenosylmethioninamine biosynthesis (amine and polyamine biosynthesis) in Aphelocoma coerulescens.
